A KEGG organism pathway
Organism: Brucepastera parasyntrophica (Prokaryotes > Bacteria > Spirochaetota > Brucepastera)
The steps and any description are KEGG's general ones. This genome's genes are matched to them by orthology.

[Genes]
  K7I13_14030: Smr/MutS family protein [K07456]
  mutL (K7I13_02105): DNA mismatch repair endonuclease MutL [K03572]
  K7I13_05560: ATP-dependent helicase [K03657; EC 5.6.2.4]
  xseA (K7I13_02095): exodeoxyribonuclease VII large subunit [K03601; EC 3.1.11.6]
  xseB (K7I13_02100): exodeoxyribonuclease VII small subunit [K03602; EC 3.1.11.6]
  dnaN (K7I13_08575): DNA polymerase III subunit beta [K02338; EC 2.7.7.7]
  dnaX (K7I13_10730): DNA polymerase III subunit gamma/tau [K02343; EC 2.7.7.7]
  K7I13_00180: hypothetical protein [K02343; EC 2.7.7.7]
  holA (K7I13_12965): DNA polymerase III subunit delta [K02340; EC 2.7.7.7]
  K7I13_02440: 3'-5' exonuclease [K02342; EC 2.7.7.7]

Name of this pathway: Mismatch repair - Brucepastera parasyntrophica
KEGG pathway bpaa03430
Class: Genetic Information Processing > Replication and repair
